Gut microbiome atlas model msp_0850: Valine, leucine and isoleucine biosynthesis
Organism: unclassified Clostridiales 5 (metagenomic species pangenome msp_0850)
9 reactions.
The model file names no subsystems; reactions are grouped by the subsystem or pathway that their identifiers have in BiGG, VMH, KEGG or MetaCyc, so a group may be only a fragment of its pathway.

- NADH + CO2 + 2-Oxobutyrate ⇌ NAD + D-erythro-3-Methylmalate in the cytosol. rxn00735 (EC 1.1.1.85), no gene assigned.
- H2O + Citraconate ⇌ D-erythro-3-Methylmalate in the cytosol. rxn02751, no gene assigned.
- H2O + Acetyl-CoA + 3-Methyl-2-oxobutanoate → CoA + H+ + 2-Isopropylmalate in the cytosol. 3-Carboxy-3-hydroxy-4-methylpentanoate 3-methyl-2-oxobutanoate-lyase (EC 2.3.3.13, 4.1.3.12), no gene assigned.
- 2-Isopropylmalate ⇌ H2O + 2-Isopropylmaleate in the cytosol. 2-Isopropylmalate hydro-lyase (EC 4.2.1.33), no gene assigned.
- 3-Isopropylmalate ⇌ H2O + 2-Isopropylmaleate in the cytosol. 3-Isopropylmalate hydro-lyase (EC 4.2.1.33), no gene assigned.
- D-Citramalate ⇌ H2O + Citraconate in the cytosol. (R)-2-Methylmalate hydro-lyase (EC 4.2.1.35), no gene assigned.
- NAD + 3-Isopropylmalate ⇌ NADH + H+ + 2-isopropyl-3-oxosuccinate in the cytosol. 3-Isopropylmalate:NAD+ oxidoreductase (EC 1.1.1.85), no gene assigned.
- 2,3-Dihydroxy-3-methylvalerate → H2O + 3MOP in the cytosol. (R)-2,3-Dihydroxy-3-methylpentanoate hydro-lyase (EC 4.2.1.9), no gene assigned.
- Pyruvate + H+ + 2-Oxobutyrate → CO2 + 2-Aceto-2-hydroxybutanoate in the cytosol. 2-aceto-2-hydroxybutanoate synthase (EC 4.1.3.18), no gene assigned.